# Carbon fixation pathways in prokaryotes - Pseudomonas marincola
KEGG pathway pmao00720
Organism: Pseudomonas marincola (Prokaryotes > Bacteria > other Gammaproteobacteria > Pseudomonas)
Projected from a reference pathway through KEGG orthologs, so not all of it need apply to this organism.
Only part of this genome's gene assignments is listed here.
Class: Metabolism > Energy metabolism

Phosphate acetyltransferase-acetate kinase pathway, acetyl-CoA => acetate (module M00579, complete in this genome):
1) Acetyl-CoA <=> Acetyl phosphate. Acetyl-CoA + Orthophosphate <=> CoA + Acetyl phosphate (R00230, EC 2.3.1.8). Catalysed by phosphate acetyltransferase: pta (PMYSY11_0937); phosphate acetyltransferase: pta (PMYSY11_0848).
2) Acetyl phosphate <=> Acetate. ATP + Acetate <=> ADP + Acetyl phosphate (R00315, EC 2.7.2.1). Catalysed by acetate kinase: ackA (PMYSY11_0849).

Reductive citrate cycle (Arnon-Buchanan cycle) (module M00173, partly present):
1) Acetyl-CoA => Pyruvate. Reaction R01196 or R10866.
2) Pyruvate => Phosphoenolpyruvate. ATP + Pyruvate + H2O <=> AMP + Phosphoenolpyruvate + Orthophosphate (R00199, EC 2.7.9.2). Catalysed by pyruvate, water dikinase: ppsA (PMYSY11_2556).
3) Phosphoenolpyruvate => Oxaloacetate. Orthophosphate + Oxaloacetate <=> H2O + Phosphoenolpyruvate + CO2 (R00345, EC 4.1.1.31). Catalysed by phosphoenolpyruvate carboxylase: ppc (PMYSY11_3308).
* Alternative to steps 2-3: Pyruvate => Oxaloacetate. ATP + Pyruvate + HCO3- <=> ADP + Orthophosphate + Oxaloacetate (R00344, EC 6.4.1.1). Catalysed by pyruvate carboxylase subunit A: accC (PMYSY11_4432); pyruvate carboxylase subunit B: pycB (PMYSY11_4431).
4) Oxaloacetate => (S)-Malate. Reaction R00342.
5) (S)-Malate <=> Fumarate. (S)-Malate <=> Fumarate + H2O (R01082, EC 4.2.1.2). Catalysed by fumarate hydratase, class I: PMYSY11_1196; fumarate hydratase, class II: fumC (PMYSY11_1895).
6) Fumarate <=> Succinate. Quinone + Succinate <=> Hydroquinone + Fumarate (R02164, EC 1.3.5.1). Catalysed by succinate dehydrogenase flavoprotein subunit: sdhA (PMYSY11_2467); succinate dehydrogenase iron-sulfur subunit: sdhB (PMYSY11_2466); succinate dehydrogenase cytochrome b subunit: sdhC (PMYSY11_2469).
7) Succinate => Succinyl-CoA. ATP + Succinate + CoA <=> ADP + Orthophosphate + Succinyl-CoA (R00405, EC 6.2.1.5). Catalysed by succinyl-CoA synthetase alpha subunit: sucD (PMYSY11_2460); succinyl-CoA synthetase beta subunit: sucC (PMYSY11_2461).
8) Succinyl-CoA => 2-Oxoglutarate. Reaction R01197.
9) 2-Oxoglutarate => Isocitrate. Isocitrate + NADP+ <=> 2-Oxoglutarate + CO2 + NADPH + H+ (R00267, EC 1.1.1.42). Catalysed by isocitrate dehydrogenase: icd (PMYSY11_2370), icd (PMYSY11_2371).
10) Isocitrate => cis-Aconitate. Isocitrate <=> cis-Aconitate + H2O (R01900, EC 4.2.1.3). Catalysed by aconitate hydratase 2 / 2-methylisocitrate dehydratase: acnB (PMYSY11_2535); aconitate hydratase A / 2-methylisocitrate dehydratase: acnA (PMYSY11_2521).
11) cis-Aconitate => Citrate. Citrate <=> cis-Aconitate + H2O (R01325, EC 4.2.1.3). Catalysed by aconitate hydratase 2 / 2-methylisocitrate dehydratase: acnB; aconitate hydratase A / 2-methylisocitrate dehydratase: acnA.
12) Citrate => (3S)-Citryl-CoA. Reaction R01322.
13) (3S)-Citryl-CoA => Oxaloacetate + Acetyl-CoA. Reaction R00354.

Further reactions:
* Acetyl-CoA => Malonyl-CoA. ATP + Acetyl-CoA + HCO3- <=> ADP + Orthophosphate + Malonyl-CoA (R00742, EC 6.4.1.2). Catalysed by acetyl-CoA carboxylase, biotin carboxylase subunit: accC (PMYSY11_3978); acetyl-CoA carboxylase carboxyl transferase subunit alpha: accA (PMYSY11_3254); acetyl-CoA carboxylase carboxyl transferase subunit beta: accD (PMYSY11_2921); acetyl-CoA carboxylase biotin carboxyl carrier protein: accB (PMYSY11_3977).
* Acetoacetyl-CoA => Acetyl-CoA. 2 Acetyl-CoA <=> CoA + Acetoacetyl-CoA (R00238, EC 2.3.1.9). Catalysed by acetyl-CoA C-acetyltransferase: thlA (PMYSY11_0837), yqeF (PMYSY11_2209), atoB (PMYSY11_2254), PMYSY11_2646, yqeF (PMYSY11_3653).
* 10-Formyltetrahydrofolate => 5,10-Methenyltetrahydrofolate. 5,10-Methenyltetrahydrofolate + H2O <=> 10-Formyltetrahydrofolate + H+ (R01655, EC 3.5.4.9). Catalysed by methylenetetrahydrofolate dehydrogenase (NADP+) / methenyltetrahydrofolate cyclohydrolase: folD (PMYSY11_2627).
* 5,10-Methenyltetrahydrofolate => 5,10-Methylenetetrahydrofolate. 5,10-Methylenetetrahydrofolate + NADP+ <=> 5,10-Methenyltetrahydrofolate + NADPH (R01220, EC 1.5.1.5). Catalysed by methylenetetrahydrofolate dehydrogenase (NADP+) / methenyltetrahydrofolate cyclohydrolase: folD.
* 5,10-Methylenetetrahydrofolate => 5-Methyltetrahydrofolate. 5-Methyltetrahydrofolate + NAD+ <=> 5,10-Methylenetetrahydrofolate + NADH + H+ (R07168, EC 1.5.1.54). Catalysed by methylenetetrahydrofolate reductase (NADH): metF (PMYSY11_0472).
* Acetate => Acetyl-CoA. ATP + Acetate + CoA <=> AMP + Diphosphate + Acetyl-CoA (R00235, EC 6.2.1.1). Catalysed by acetyl-CoA synthetase: acs (PMYSY11_1945), PMYSY11_2256, acs (PMYSY11_3651).

Modules complete in this genome:
* Phosphate acetyltransferase-acetate kinase pathway, acetyl-CoA => acetate (M00579)
